Target: Ybx1
Organism: Mus musculus (translated from human by orthology)
Identifier: P62960
Protein name: Y-box-binding protein 1

Regulation collected from pathway and interaction resources:
- Akt1 (RAC-alpha serine/threonine-protein kinase) activates Ybx1 [HINT, HPRD, HPRD-phos, InnateDB, PhosphoPoint, PhosphoSite, REACH, SIGNOR, SPIKE, dbPTM, iPTMnet, phosphoELM; PMID 15806160, 16354698, 19651622, 19664994, 17081983, 17704806, 20844753, 21423216, 24335958, 26318844, 27591085, 31387591, 31906126, 32028981, 33151228, 33379356, 33911076, 34272387, 19036157, 34266873]
- Rps6ka1 activates Ybx1 [HPRD, PhosphoSite, REACH, RLIMS-P, SIGNOR, Sparser, iPTMnet, phosphoELM; PMID 19036157, 21531565, 28415756, 33972681]
- Rps6ka3 (Ribosomal protein S6 kinase alpha-3) activates Ybx1 [HPRD, PhosphoSite, REACH, RLIMS-P, SIGNOR, Sparser, iPTMnet, phosphoELM; PMID 19036157, 22674792, 28415756, 35022570]
- Gsk3b (Glycogen synthase kinase-3 beta) acts on Ybx1 [BioGRID, HINT, HPRD, PhosphoPoint, SPIKE; PMID 16198352, 30824926]
- Map3k14 (Mitogen-activated protein kinase kinase kinase 14) acts on Ybx1 [PhosphoPoint, SPIKE; PMID 14743216, 17145710]
- Mapk1 (Mitogen-activated protein kinase 1) activates Ybx1 [HPRD, PhosphoPoint, REACH, SIGNOR, SPIKE; PMID 16198352, 19036157]
- Csnk1a1 acts on Ybx1 [PhosphoSite; PMID 28077578]
- Fbxo33 (F-box only protein 33) inhibits Ybx1 [DOMINO, HPRD, IntAct, SIGNOR, SPIKE; PMID 16797541]
- Mecp2 (Methyl-CpG-binding protein 2) activates Ybx1 [BioGRID, SIGNOR; PMID 16251272]
- Myc (Myc proto-oncogene protein) activates Ybx1 [SPIKE; PMID 17093053]
- Plk1 (Serine/threonine-protein kinase PLK1) activates Ybx1 [SIGNOR; PMID 36805592]
- Ppm1g (Protein phosphatase 1G) activates Ybx1 [DIP, Wang; PMID 17572683]
- Prkdc (DNA-dependent protein kinase catalytic subunit) activates Ybx1 [SIGNOR; PMID 36475703]
- Rbbp6 (E3 ubiquitin-protein ligase RBBP6) inhibits Ybx1 [HPRD, Lit-BM-17, SIGNOR; PMID 18851979]
- Siah1a (E3 ubiquitin-protein ligase SIAH1A) inhibits Ybx1 [SIGNOR; PMID 35273154]
- Twist1 (Twist-related protein 1) acts on Ybx1 [SPIKE; PMID 18172301]
- Signalling regulators without a cited paper, each acts on Ybx1: Chek1 [PhosphoSite, iPTMnet]
- Signalling regulators without a cited paper, each activates Ybx1: Ifng [Wang]
- Twist1 (Twist-related protein 1) induces transcription of Ybx1 [ExTRI, NTNU.Curated, PAZAR, TRRUST, DoRothEA confidence D; PMID 18504427, 19318582, 21876555, 18172301]
- Myc (Myc proto-oncogene protein) induces transcription of Ybx1 [ENCODE-proximal, ExTRI, FANTOM4, HTRIdb, NTNU.Curated, DoRothEA confidence D; PMID 12080043, 18414489]
- Tp53 (Cellular tumor antigen p53) represses transcription of Ybx1 [ExTRI, NTNU.Curated; PMID 18504427, 22417301]
- Ar (Androgen receptor) regulates transcription of Ybx1 [HTRIdb; PMID 20610535]
- Foxo3 (Forkhead box protein O3) represses transcription of Ybx1 [NTNU.Curated; PMID 21138866]
- Gata1 (Erythroid transcription factor) induces transcription of Ybx1 [ExTRI, NTNU.Curated; PMID 12646178]
- Gata2 (Endothelial transcription factor GATA-2) induces transcription of Ybx1 [ExTRI, NTNU.Curated; PMID 12646178]
- Max (Protein max) induces transcription of Ybx1 [ENCODE-proximal, ExTRI, NTNU.Curated; PMID 12080043]
- Tp73 (Tumor protein p73) induces transcription of Ybx1 [ExTRI, NTNU.Curated; PMID 12080043]
- Phosphorylation at Thr78 by Chek1 [PhosphoSite]
- Phosphorylation at Ser100 by Akt1 [HPRD, KEA, PhosphoSite, REACH, SIGNOR, dbPTM, phosphoELM; PMID 16354698, 19651622, 19664994, 15806160, 17081983, 19036157, 34266873]; Rps6ka3 [HPRD, PhosphoSite, REACH, RLIMS-P, SIGNOR, Sparser, phosphoELM; PMID 19036157, 22674792, 28415756, 35022570]; Rps6ka1 [HPRD, PhosphoSite, REACH, RLIMS-P, SIGNOR, Sparser, phosphoELM; PMID 19036157, 21531565, 28415756, 33972681]; Rps6ka1 [SIGNOR; PMID 19036157]
- Phosphorylation at Ser172 by Plk1 [SIGNOR; PMID 36805592]
- Phosphorylation at Ser174 by Plk1 [SIGNOR; PMID 36805592]; Csnk1a1 [PhosphoSite]
- Ubiquitination at Lys302 by Siah1a [SIGNOR; PMID 35273154]
- Binding partners, no direction known: C1qbp [HINT, IntAct, SPIKE; PMID 23986595, 25497084, 33961781, 35271311, 21653829, 16713569]; Dhx9 [HINT, IntAct; PMID 21849455, 23986595, 35271311]; Fus [BioGRID, HPRD, SPIKE; PMID 12168660, 16713569]; Habp4 [HINT, HPRD, Lit-BM-17, SPIKE; PMID 16455055, 19523114]; Hnrnpd [HINT, HPRD, Lit-BM-17, SPIKE; PMID 12674497, 26496610, 17145710]; Hnrnpk [HPRD, SPIKE; PMID 10809782, 16713569]; Igf2bp1 [HINT, IntAct; PMID 19029303, 35271311]; Pcna [HPRD, InnateDB; PMID 9927044]; Pura [HINT, HPRD, MPPI; PMID 10082537, 10318844, 11751932, 25497084]; Srek1 [HPRD, InnateDB; PMID 14559993]; Srsf9 [HPRD, Lit-BM-17; PMID 12604611]; Tp53 [HINT, HPRD, InnateDB, SPIKE; PMID 11175333, 15136035, 11973333, 16713569]; Ube2o [HINT, SPIKE; PMID 35271311, 19549727]